Chromatin organisation > post-translational histone modification > PRC1 bifunctional histone ubiquitination and methylation reader complex > associated factors > methylation reader (Alfin)
Lolium perenne, MapMan bin assignment (PLAZA 5.0)

Identifier: 12.3.6.2.2
Parent bin: Chromatin organisation > post-translational histone modification > PRC1 bifunctional histone ubiquitination and methylation reader complex > associated factors

Genes assigned to this bin (9):
V3.Lp_chr1_0G12418 V3.Lp_chr1_0G13674 V3.Lp_chr1_0G4472 V3.Lp_chr2_0G16286 V3.Lp_chr2_0G5184 V3.Lp_chr3_0G21416 V3.Lp_chr4_0G10574 V3.Lp_chr4_0G2676 V3.Lp_chr6_0G9730
